Organism: Cenchrus purpureus
Source: MapMan bin assignment (PLAZA 5.0)

Genes assigned to this bin (4):
GWHGAORA024234, GWHGAORA024266, GWHGAORA024272, GWHGAORA059690

MapMan bin: Vesicle trafficking > endocytic trafficking > ESCRT-mediated sorting > ESCRT-III complex > component VPS20
Identifier: 22.4.1.3.1
Parent bin: Vesicle trafficking > endocytic trafficking > ESCRT-mediated sorting > ESCRT-III complex
